Xylene degradation - Halobacillus naozhouensis
KEGG pathway hnz00622
Organism: Halobacillus naozhouensis (Prokaryotes > Bacteria > Bacilli > Halobacillus)
The steps and any description are KEGG's general ones. This genome's genes are matched to them by orthology.
Class: Metabolism > Xenobiotics biodegradation and metabolism

## Reactions
  4-Methylcatechol => 2-Hydroxy-5-methyl-cis,cis-muconic semialdehyde. 4-Methylcatechol + Oxygen <=> 2-Hydroxy-5-methyl-cis,cis-muconic semialdehyde (R05295, EC 1.13.11.2). Catalysed by catechol 2,3-dioxygenase: P9989_01050.
  2-Hydroxy-5-methyl-cis,cis-muconate <=> 2-Oxo-5-methyl-cis-muconate (R05389, EC 5.3.2.6). Catalysed by 4-oxalocrotonate tautomerase: P9989_18940.
  2,3-Dihydroxytoluene => 2-Hydroxy-6-keto-2,4-heptadienoate. 2,3-Dihydroxytoluene + Oxygen <=> 2-Hydroxy-6-keto-2,4-heptadienoate (R04089, EC 1.13.11.2). Catalysed by catechol 2,3-dioxygenase: P9989_01050.
